Bacteriochlorophyll biosynthesis in Methylobacterium terrae

Class: Porphyrin-containing compound metabolism. Proteins placed by automatic annotation (unreviewed entries).

Member: magnesium chelatase (EC 6.6.1.1). Genes: bchI (DK419_05075, A0A2U8WJM6)
  protoporphyrin IX + Mg(2+) + ATP + H2O = Mg-protoporphyrin IX + ADP + phosphate + 3 H(+) [RHEA:13961]
Other members. Genes: bchY (DK419_04925, A0A2U8WI59), bchZ (DK419_04930, A0A2U8WK13)
